A KEGG organism pathway
Organism: Microbacterium plantarum (Prokaryotes > Bacteria > Actinomycetota > Microbacterium)
The steps and any description are KEGG's general ones. This genome's genes are matched to them by orthology.
Only part of this genome's gene assignments is listed here.

## Reactions
  Glycerone phosphate => D-Glyceraldehyde 3-phosphate. D-Glyceraldehyde 3-phosphate <=> Glycerone phosphate (R01015, EC 5.3.1.1). Catalysed by triosephosphate isomerase (TIM): VC184_01035, tpiA (VC184_05655).

The pathway described above: Inositol phosphate metabolism - Microbacterium plantarum
KEGG pathway mpln00562
Class: Metabolism > Carbohydrate metabolism
